UMP biosynthesis via de novo pathway in Xylaria multiplex

Class: Pyrimidine metabolism. Proteins placed by automatic annotation (unreviewed entries).

Sub-pathway: (S)-dihydroorotate from bicarbonate
Step 2 of 3: aspartate carbamoyltransferase (EC 2.1.3.2); carbamoyl-phosphate synthase (glutamine-hydrolyzing) (EC 6.3.5.5); carbamoyl-phosphate synthase (ammonia) (EC 6.3.4.16); glutaminase (EC 3.5.1.2). Genes: GQX73_g5403 (A0A7C8IWN4)
  carbamoyl phosphate + L-aspartate = N-carbamoyl-L-aspartate + phosphate + H(+) [RHEA:20013]
  hydrogencarbonate + L-glutamine + 2 ATP + H2O = carbamoyl phosphate + L-glutamate + 2 ADP + phosphate + 2 H(+) [RHEA:18633]
  hydrogencarbonate + NH4(+) + 2 ATP = carbamoyl phosphate + 2 ADP + phosphate + 2 H(+) [RHEA:18029]
  L-glutamine + H2O = L-glutamate + NH4(+) [RHEA:15889]

Sub-pathway: UMP from orotate
Step 1 of 2: orotate phosphoribosyltransferase (EC 2.4.2.10). Genes: GQX73_g2471 (A0A7C8MV44)
  orotidine 5'-phosphate + diphosphate = orotate + 5-phospho-alpha-D-ribose 1-diphosphate [RHEA:10380]

Not placed at a step:
Member: dihydroorotate oxidase (fumarate) (EC 1.3.98.1). Genes: GQX73_g5952 (A0A7C8IZZ8)
  (S)-dihydroorotate + fumarate = orotate + succinate [RHEA:30059]
Other members. Genes: GQX73_g366 (A0A7C8J8A7), GQX73_g7223 (A0A7C8MM46)
